A KEGG organism pathway
Organism: Paracoccus denitrificans (Prokaryotes > Bacteria > Alphaproteobacteria > Paracoccus)
Genes are placed on KEGG's reference pathway by orthology. The organism may not use every step.

Reactions
Xylitol <=> D-Xylulose. Xylitol + NAD+ <=> D-Xylulose + NADH + H+ (R01896, EC 1.1.1.9). Catalysed by D-xylulose reductase: Pden_2163.
D-Xylulose <=> D-Xylulose 5-phosphate. ATP + D-Xylulose <=> ADP + D-Xylulose 5-phosphate (R01639, EC 2.7.1.17). Catalysed by xylulokinase: Pden_2162.
D-Glucose 1-phosphate => UDP-glucose. UTP + D-Glucose 1-phosphate <=> Diphosphate + UDP-glucose (R00289, EC 2.7.7.9). Catalysed by UTP--glucose-1-phosphate uridylyltransferase: Pden_2297.
D-Fructuronate <=> D-Mannonate. D-Mannonate + NAD+ <=> D-Fructuronate + NADH + H+ (R02454, EC 1.1.1.57). Catalysed by fructuronate reductase: Pden_5060.
D-Mannonate <=> 2-Dehydro-3-deoxy-D-gluconate. D-Mannonate <=> 2-Dehydro-3-deoxy-D-gluconate + H2O (R05606, EC 4.2.1.8). Catalysed by mannonate dehydratase: Pden_5061.
2,5-Dioxopentanoate => 2-Oxoglutarate. 2,5-Dioxopentanoate + NADP+ + H2O <=> 2-Oxoglutarate + NADPH + H+ (R00264, EC 1.2.1.26). Catalysed by 2,5-dioxopentanoate dehydrogenase: Pden_4865, Pden_4665, Pden_3264.
2,5-Dioxopentanoate => 2-Oxoglutarate. 2,5-Dioxopentanoate + NAD+ + H2O <=> 2-Oxoglutarate + NADH + H+ (R11768, EC 1.2.1.-). Catalysed by alpha-ketoglutaric semialdehyde dehydrogenase: Pden_1054.
D-Xylose <=> D-Xylulose (R01432, EC 5.3.1.5). Catalysed by xylose isomerase: Pden_0246.
D-Xylulose <=> D-Lyxose (R01898, EC 5.3.1.15). Catalysed by D-lyxose ketol-isomerase: Pden_4049.
D-Ribulose 5-phosphate <=> D-Xylulose 5-phosphate (R01529, EC 5.1.3.1). Catalysed by ribulose-phosphate 3-epimerase: Pden_2572.
D-Ribulose <=> D-Ribulose 5-phosphate. ATP + D-Ribulose <=> ADP + D-Ribulose 5-phosphate (R01526, EC 2.7.1.47). Catalysed by D-ribulokinase: Pden_2156, Pden_4175.
D-Ribulose 1-phosphate <=> Glycerone phosphate + Glycolaldehyde (R12696, EC 4.1.2.17). Catalysed by L-fuculose-phosphate aldolase: Pden_4596.
Ribitol <=> D-Ribulose. Ribitol + NAD+ <=> D-Ribulose + NADH + H+ (R01895, EC 1.1.1.56). Catalysed by ribitol 2-dehydrogenase: Pden_2157.

This pathway is Pentose and glucuronate interconversions - Paracoccus denitrificans.
KEGG pathway pde00040
Class: Metabolism > Carbohydrate metabolism
